Pathway: Novobiocin biosynthesis - Thermosulfurimonas marina
KEGG pathway tmai00401
Organism: Thermosulfurimonas marina (Prokaryotes > Bacteria > Thermodesulfobacteriota > Thermosulfurimonas)
Projected from a reference pathway through KEGG orthologs, so not all of it need apply to this organism.
Class: Metabolism > Biosynthesis of other secondary metabolites

Reactions:
- L-Tyrosine <=> 3-(4-Hydroxyphenyl)pyruvate. L-Tyrosine + 2-Oxoglutarate <=> 3-(4-Hydroxyphenyl)pyruvate + L-Glutamate (R00734, EC 2.6.1.1, 2.6.1.9). Catalysed by aspartate aminotransferase: FVE67_03960; histidinol-phosphate aminotransferase: FVE67_08840; aspartate aminotransferase: FVE67_08290.
- Prephenate => 3-(4-Hydroxyphenyl)pyruvate. Prephenate + NAD+ <=> 3-(4-Hydroxyphenyl)pyruvate + CO2 + NADH + H+ (R01728, EC 1.3.1.12). Catalysed by prephenate dehydrogenase: FVE67_02000.
